Pathway: Acarbose and validamycin biosynthesis - Blautia sp. SC05B48
KEGG pathway blab00525
Organism: Blautia sp. SC05B48 (Prokaryotes > Bacteria > Clostridia > Blautia)
Derived from the reference map by orthology, which does not show that the pathway is active here.
Class: Metabolism > Biosynthesis of other secondary metabolites

[Reactions]
* D-Glucose 1-phosphate => dTDP-glucose. dTTP + D-Glucose 1-phosphate <=> Diphosphate + dTDP-glucose (R02328, EC 2.7.7.24). Catalysed by glucose-1-phosphate thymidylyltransferase: rfbA (EYS05_00905).
* dTDP-glucose => dTDP-4-oxo-6-deoxy-D-glucose. dTDP-glucose <=> dTDP-4-oxo-6-deoxy-D-glucose + H2O (R06513, EC 4.2.1.46). Catalysed by dTDP-glucose 4,6-dehydratase: rfbB (EYS05_00910).
